Nicotine addiction - Mandrillus leucophaeus (drill)
KEGG pathway mleu05033
Organism: Mandrillus leucophaeus (drill) (Eukaryotes > Animals > Mammals > Primates)
Derived from the reference map by orthology, which does not show that the pathway is active here.
Class: Human Diseases > Substance dependence

Nicotine is one of the main psychoactive ingredients in tobacco that contributes to the harmful tobacco smoking habit. A common feature of addictive drugs, including nicotine, is that they increase dopamine (DA) release in the nucleus accumbens (NAc). The principal dopaminergic projections to NAc arise from neurons in the ventral tegmental area (VTA). In the VTA, alpha6- and alpha4beta2-containing nAChRs (alpha6*-AChRs and alpha4beta2*-AChRs, respectively) are located on GABAergic terminals and provide inhibitory inputs onto DAergic neuons, while alpha7*-nAChRs are located on glutamatergic terminals and activation of these receptors enhances glutamate release and increases excitability of DAergic neurons. Nicotine acts as an agonist to activate and desensitize these nicotinic acetylcholine receptors (nAChRs). After a short exposure to nicotine, alpha6*- and alpha4beta2*- nAChRs on GABAergic afferents are desensitized, decreasing GABA release and decreasing local inhibition of DA neurons. But the alpha7*-nAChRs on glutamatergic afferents remain active and enhance glutamate excitation of the DA neurons, leading to increased DA release in the NAc -and so facilitate the reinforcing effects of nicotine.

[Interactions and regulation (reference wiring, genes placed by orthology)]
Acetylcholine activates CHRNA6.
Nicotine binds CHRNA6.
4-Aminobutanoate activates GABRA1 group (GABRA1, GABRA6, GABRA3, GABRA2, GABRA4, GABRA5, GABRB2, GABRB1, GABRB3, GABRG2, GABRG1, GABRG3, GABRD, GABRE, GABRQ, GABRP, GABRR2, GABRR1, GABRR3).
Acetylcholine activates CHRNA4/CHRNB2.
Nicotine binds CHRNA4/CHRNB2.
Acetylcholine activates CHRNA7.
Nicotine activates CHRNA7.
L-Glutamate activates GRIN1 group (GRIN1, GRIN2A, GRIN2B, GRIN2C, GRIN2D, GRIN3A, GRIN3B) and GRIA1 group (GRIA1, GRIA2, GRIA3, GRIA4).

[Genes]
CACNA1A (105550082): LOW QUALITY PROTEIN: voltage-dependent P/Q-type calcium channel subunit alpha-1A [K04344]
CHRNA4 (105548385): nicotinic acetylcholine receptor alpha-4 [K04806]
CHRNA6 (105554533): nicotinic acetylcholine receptor alpha-6 [K04808]
CHRNA7 (105554214): nicotinic acetylcholine receptor alpha-7 [K04809]
CHRNB2 (105544818): nicotinic acetylcholine receptor beta-2 [K04813]
CACNA1B (105543338): voltage-dependent N-type calcium channel subunit alpha-1B [K04849]
GABRA1 (105529502): gamma-aminobutyric acid receptor subunit alpha-1 isoform X1 [K05175]
GABRA6 (105529504): gamma-aminobutyric acid receptor subunit alpha-6 [K05175]
GABRA3 (105535172): gamma-aminobutyric acid receptor subunit alpha-3 [K05175]
GABRA2 (105536046): gamma-aminobutyric acid receptor subunit alpha-2 isoform X1 [K05175]
GABRA4 (105538263): gamma-aminobutyric acid receptor subunit alpha-4 isoform X1 [K05175]
GABRA5 (105540758): gamma-aminobutyric acid receptor subunit alpha-5 [K05175]
GABRB2 (105529505): gamma-aminobutyric acid receptor subunit beta-2 isoform X1 [K05181]
GABRB1 (105535819): gamma-aminobutyric acid receptor subunit beta-1 [K05181]
GABRB3 (105540756): gamma-aminobutyric acid receptor subunit beta-3 isoform X1 [K05181]
GABRD (105544661): gamma-aminobutyric acid receptor subunit delta [K05184]
GABRE (105533037): gamma-aminobutyric acid receptor subunit epsilon [K05185]
GABRG2 (105529500): gamma-aminobutyric acid receptor subunit gamma-2 isoform X1 [K05186]
GABRG1 (105533234): gamma-aminobutyric acid receptor subunit gamma-1 isoform X1 [K05186]
GABRG3 (105540769): gamma-aminobutyric acid receptor subunit gamma-3 [K05186]
GABRP (105530919): gamma-aminobutyric acid receptor subunit pi [K05189]
GABRR2 (105542767): gamma-aminobutyric acid receptor subunit rho-2 isoform X1 [K05190]
GABRR1 (105542768): gamma-aminobutyric acid receptor subunit rho-1 isoform X1 [K05190]
GABRR3 (105544371): gamma-aminobutyric acid receptor subunit rho-3 [K05190]
GABRQ (105535171): gamma-aminobutyric acid receptor subunit theta [K05192]
GRIA1 (105540560): glutamate receptor 1 isoform X1 [K05197]
GRIA2 (105532333): glutamate receptor 2 isoform X1 [K05198]
GRIA3 (105554870): glutamate receptor 3 isoform X1 [K05199]
GRIA4 (105555434): glutamate receptor 4 isoform X1 [K05200]
GRIN1 (105543326): glutamate receptor ionotropic, NMDA 1 [K05208]
GRIN2A (105542605): glutamate receptor ionotropic, NMDA 2A [K05209]
GRIN2B (105549192): glutamate receptor ionotropic, NMDA 2B [K05210]
GRIN2C (105555518): glutamate receptor ionotropic, NMDA 2C [K05211]
GRIN2D (105539212): glutamate receptor ionotropic, NMDA 2D [K05212]
GRIN3A (105546764): glutamate receptor ionotropic, NMDA 3A [K05213]
GRIN3B (105532885): glutamate receptor ionotropic, NMDA 3B [K05214]
SLC17A6 (105532986): MFS transporter, ACS family, solute carrier family 17 (sodium-dependent inorganic phosphate cotransporter), member 6/7/8 [K12302]
SLC17A7 (105539148): MFS transporter, ACS family, solute carrier family 17 (sodium-dependent inorganic phosphate cotransporter), member 6/7/8 [K12302]
SLC17A8 (105548290): MFS transporter, ACS family, solute carrier family 17 (sodium-dependent inorganic phosphate cotransporter), member 6/7/8 [K12302]
SLC32A1 (105535777): vesicular inhibitory amino acid transporter [K15015]
